Fanconi anemia pathway - Crotalus tigris (Tiger rattlesnake)
KEGG pathway ctig03460
Organism: Crotalus tigris (Tiger rattlesnake) (Eukaryotes > Animals > Reptiles > Squamata)
Genes are placed on KEGG's reference pathway by orthology. The organism may not use every step.
Class: Genetic Information Processing > Replication and repair

The Fanconi anemia pathway is required for the efficient repair of damaged DNA, especially interstrand cross-links (ICLs). DNA ICL is directly recognized by FANCM and associated proteins, that recruit the FA core complex. The FA core complex monoubiquitinates FANCD2 and FANCI. The monoubiquitinated FANCD2/FANCI becomes an active form and interacts with a series of DNA repair proteins and facilitates downstream repair pathways. Fanconi anemia is caused by mutations in one of at least 13 FA genes and is characterized by congenital growth abnormalities, bone marrow failure and cancer predisposition.

[Interactions and regulation (reference wiring, genes placed by orthology)]
Key: -> activation, -| inhibition, => induced expression, =| repressed expression, --- binding, -+- dissociation, ..> indirect effect, -/- lost interaction, ... state change.
The complex of ATRIP + ATR phosphorylates FANCM, FANCA, FANCG and FANCI
FANCM --- FAAP24; CENPS/CENPX
FAAP24 --- TELO2
TELO2 -> ATR
ATR phosphorylates BRCA1
the complex of USP1 + WDR48 -| FANCL
The complex of FANCM + FANCG + FANCL + FAAP100 + FANCA + FANCB + UBE2T + CENPS/CENPX + FANCC + FAAP24 + HES1/HES4 + FANCE + FANCF ubiquitinates FANCI and FANCD2
FANCD2 -> BRCA2; FAN1
BRCA2 -> RAD51
FAN1 -> the complex of MLH1 + PMS2
the complex of BLM + RMI1 + RMI2 + TOP3B/TOP3A --- FANCM; RPA1/RPA2/RPA3
BRIP1 --- BRCA2
BRIP1 -> the complex of MLH1 + PMS2
BRCA2 -> RAD51C

[Genes]
REV3L (120311559): DNA polymerase zeta catalytic subunit isoform X1 [K02350; EC 2.7.7.7]
TOP3B (120303110): DNA topoisomerase 3-beta-1 isoform X1 [K03165; EC 5.6.2.1]
TOP3A (120319318): DNA topoisomerase 3-alpha isoform X1 [K03165; EC 5.6.2.1]
POLH (120307714): DNA polymerase eta isoform X1 [K03509; EC 2.7.7.7]
POLI (120298312): DNA polymerase iota isoform X1 [K03510; EC 2.7.7.7]
POLK (120317406): DNA polymerase kappa isoform X1 [K03511; EC 2.7.7.7]
REV1 (120306774): DNA repair protein REV1 [K03515; EC 2.7.7.-]
RAD51 (120299248): DNA repair protein RAD51 [K04482]
HES1 (120307158): transcription factor HES-1 [K06054]
HES4 (120319200): transcription factor HES-4 [K06054]
ATR (120314381): serine\/threonine-protein kinase ATR [K06640; EC 2.7.11.1]
RPA1 (120319422): replication protein A 70 kDa DNA-binding subunit [K07466]
MLH1 (120305286): DNA mismatch repair protein MLH1 [K08734]
BRCA2 (120299116): breast cancer 2 susceptibility protein [K08775]
MUS81 (120318519): crossover junction endonuclease MUS81 [K08991; EC 3.1.22.-]
BRCA1 (120297989): breast cancer type 1 susceptibility protein [K10605; EC 2.3.2.27]
FANCL (120315444): E3 ubiquitin-protein ligase FANCL isoform X1 [K10606; EC 2.3.2.27]
RPA2 (120315799): replication protein A 32 kDa subunit [K10739]
RPA3 (120317951): replication protein A 14 kDa subunit [K10740]
ERCC4 (120315797): DNA repair endonuclease XPF isoform X1 [K10848; EC 3.1.-.-]
ERCC1 (120316373): DNA excision repair protein ERCC-1 isoform X1 [K10849]
PMS2 (120315698): DNA mismatch repair protein PMS2 [K10858]
RAD51C (120297970): RAD51-like protein 2 [K10870]
EME2 (120315680): crossover junction endonuclease EME2 [K10883]
FANCA (120302442): fanconi anemia group A protein [K10888]
FANCB (120306508): fanconi anemia group B protein [K10889]
FANCC (120308184): fanconi anemia group C protein [K10890]
FANCD2 (120303992): fanconi anemia group D2 protein [K10891]
FANCE (120306439): fanconi anemia group E protein [K10892]
FANCF (120307365): fanconi anemia group F protein [K10893]
FANCG (120319812): fanconi anemia group G protein [K10894]
FANCI (120315162): fanconi anemia group I protein [K10895]
FANCM (120314988): fanconi anemia group M protein [K10896]
FAAP24 (120300912): fanconi anemia-associated protein [K10898]
BLM (120316412): Bloom syndrome protein isoform X1 [K10901; EC 5.6.2.4]
ATRIP (120310133): ATR interacting protein [K10905]
RMI1 (120299073): RecQ-mediated genome instability protein 1 [K10990]
FAAP100 (120309423): fanconi anemia core complex 100 kDa subunit [K10993]
TELO2 (120315793): telomere length regulation protein [K11137]
CENPS (120319154): centromere protein S [K11511]
USP1 (120306242): ubiquitin carboxyl-terminal hydrolase 1 [K11832; EC 3.4.19.12]
UBE2T (120297039): ubiquitin-conjugating enzyme E2 T isoform X1 [K13960; EC 2.3.2.23]
120304412: structure-specific endonuclease subunit SLX1 [K15078; EC 3.6.1.-]
CENPX (120308422): centromere protein X [K15360]
WDR48 (120313378): WD repeat-containing protein 48 [K15361]
BRIP1 (120297798): Fanconi anemia group J protein isoform X1 [K15362; EC 5.6.2.3]
FAN1 (120306590): fanconi-associated nuclease 1 [K15363; EC 3.1.21.-, 3.1.4.1]
RMI2 (120309044): RecQ-mediated genome instability protein 2 [K15365]
